# Ribosome biogenesis in eukaryotes - Halalkaliarchaeum sp. AArc-CO
KEGG pathway haaa03008
Organism: Halalkaliarchaeum sp. AArc-CO (Prokaryotes > Archaea > Methanobacteriota > Halalkaliarchaeum)
Genes are placed on KEGG's reference pathway by orthology. The organism may not use every step.
Class: Genetic Information Processing > Translation

Ribosomes are the cellular factories responsible for making proteins. In eukaryotes, ribosome biogenesis involves the production and correct assembly of four rRNAs and about 80 ribosomal proteins. It requires hundreds of factors not present in the mature particle. In the absence of these proteins, ribosome biogenesis is stalled and cell growth is terminated even under optimal growth conditions. The primary pre-rRNA transcript is assembled into the 90S pre-ribosome, which contains both 40S and 60S assembly factors. Within this complex, the pre-rRNA is cleaved. pre-60S ribosomes are subjected to several sequential processing steps in the nucleoplasm involving numerous assembly intermediates before it is exported to the cytoplasm and matured into the 60S ribosomal subunit. The pre-40S ribosome is matured to the small ribosomal subunit in the cytoplasm by cleavage.

Genes
* sik1 (AArcCO_1365): RNA processing factor Prp31, contains Nop domain [K14564]
* nop10 (AArcCO_1996): rRNA maturation protein Nop10, contains Zn-ribbon domain [K11130]
* pop4 (AArcCO_2455): RNase P/RNase MRP subunit p29 [K03538; EC 3.1.26.5]
* pop5 (AArcCO_1427): RNase P/RNase MRP subunit POP5 [K03537; EC 3.1.26.5]
* rpp1 (AArcCO_1429): RNase P/RNase MRP subunit p30 [K03539; EC 3.1.26.5]
* nog1 (AArcCO_0168): GTP-binding protein, GTP1/Obg family [K06943]
* nmd3 (AArcCO_0312): NMD protein affecting ribosome stability and mRNA decay [K07562]
* tIF6 (AArcCO_0090): Translation initiation factor 6 (eIF-6) [K03264]
* sdo1 (AArcCO_1606): Ribosome maturation protein Sdo1 [K14574]
* fap7 (AArcCO_2311): Broad-specificity NMP kinase [K18532; EC 2.7.4.3]
* rio1-2 (AArcCO_2532): Serine/threonine protein kinase involved in cellcycle control [K07178; EC 2.7.11.1]
* rio2 (AArcCO_0686): RIO-like serine/threonine protein kinase fused to N-terminal HTH domain [K07179; EC 2.7.11.1]
